# Phototransduction - fly - Paramormyrops kingsleyae
KEGG pathway pki04745
Organism: Paramormyrops kingsleyae (Eukaryotes > Animals > Fishes > other Teleostei)
Derived from the reference map by orthology, which does not show that the pathway is active here.
Class: Organismal Systems > Sensory system

Interactions and regulation (reference wiring, genes placed by orthology):
* calml4b group (calml4b, calm3b, calm2a, calm1b, calm3a, calm2b, calm1a, calml6) binds myo3b/myo3a.
* myo3b/myo3a binds actb2/111854072 [ACTB_G1].
* gng13/111839234 [GNAQ]/111845528 [GNG13] activates plcb3 group (plcb3, plcb4, plcb2, plcb1, 111837852 [PLCB]).
* plcb3 group activates Diacylglycerol and D-myo-Inositol 1,4,5-trisphosphate.
* Diacylglycerol activates prkcaa/111843225 [PRKCA].
* prkcaa/111843225 [PRKCA] activates trpc4a/trpc4b by phosphorylation.
* D-myo-Inositol 1,4,5-trisphosphate activates itpr1b/itpr1.
* Arachidonate activates trpc4a/trpc4b.
* Calcium cation activates prkcaa/111843225 [PRKCA].
* Calcium cation binds calml4b group.
* Calcium cation acts indirectly on trpc4a/trpc4b.

Genes:
* grk3 (111851486): beta-adrenergic receptor kinase 2 [K00910; EC 2.7.11.15]
* calml4b (111836038): calmodulin-like protein 4 [K02183]
* calm3b (111839522): calmodulin [K02183]
* calm2a (111839995): calmodulin [K02183]
* calm1b (111841764): calmodulin [K02183]
* calm3a (111844882): calmodulin-3 [K02183]
* calm2b (111848450): calmodulin-A isoform X1 [K02183]
* calm1a (111852631): calmodulin-1 [K02183]
* calml6 (111858903): calmodulin-like protein 6 [K02183]
* 111843225: protein kinase C alpha type-like isoform X1 [K02677; EC 2.7.11.13]
* prkcaa (111848649): protein kinase C alpha type isoform X1 [K02677; EC 2.7.11.13]
* 111848433: calcium/calmodulin-dependent protein kinase type II subunit gamma-like [K04515; EC 2.7.11.17]
* camk2a (111850351): calcium/calmodulin-dependent protein kinase type II subunit alpha isoform X1 [K04515; EC 2.7.11.17]
* camk2d1 (111850968): calcium/calmodulin-dependent protein kinase type II delta 1 chain isoform X1 [K04515; EC 2.7.11.17]
* 111851449: calcium/calmodulin-dependent protein kinase type II subunit delta isoform X1 [K04515; EC 2.7.11.17]
* 111853011: calcium/calmodulin-dependent protein kinase type II subunit alpha-like [K04515; EC 2.7.11.17]
* 111853435: calcium/calmodulin-dependent protein kinase type II subunit gamma isoform X1 [K04515; EC 2.7.11.17]
* 111857505: calcium/calmodulin-dependent protein kinase type II subunit beta-like isoform X1 [K04515; EC 2.7.11.17]
* 111845528: guanine nucleotide-binding protein G(I)/G(S)/G(O) subunit gamma-13 [K04547]
* gng13 (111849281): guanine nucleotide-binding protein G(I)/G(S)/G(O) subunit gamma-13 [K04547]
* 111839234: guanine nucleotide-binding protein G(q) subunit alpha [K04634]
* itpr1b (111839848): inositol 1,4,5-trisphosphate receptor type 1-like [K04958]
* itpr1 (111840603): inositol 1,4,5-trisphosphate receptor type 1 isoform X1 [K04958]
* trpc4a (111840457): short transient receptor potential channel 4 isoform X1 [K04967]
* trpc4b (111851269): short transient receptor potential channel 4-like [K04967]
* actb2 (111845463): actin, cytoplasmic 1 [K05692]
* 111854072: actin, cytoplasmic 1 [K05692]
* plcb3 (111834703): 1-phosphatidylinositol 4,5-bisphosphate phosphodiesterase beta-3 [K05858; EC 3.1.4.11]
* 111837852: 1-phosphatidylinositol 4,5-bisphosphate phosphodiesterase beta-1-like isoform X1 [K05858; EC 3.1.4.11]
* plcb4 (111837866): 1-phosphatidylinositol 4,5-bisphosphate phosphodiesterase beta-4 isoform X1 [K05858; EC 3.1.4.11]
* plcb2 (111838879): 1-phosphatidylinositol 4,5-bisphosphate phosphodiesterase beta-2 isoform X1 [K05858; EC 3.1.4.11]
* plcb1 (111857883): 1-phosphatidylinositol 4,5-bisphosphate phosphodiesterase beta-1-like isoform X1 [K05858; EC 3.1.4.11]
* myo3b (111840773): myosin-IIIb [K08834; EC 2.7.11.1]
* myo3a (111850039): myosin-IIIa [K08834; EC 2.7.11.1]
* dagla (111848013): sn1-specific diacylglycerol lipase alpha [K13806; EC 3.1.1.116]
* daglb (111853878): sn1-specific diacylglycerol lipase beta [K13806; EC 3.1.1.116]
* ppef2a (111839393): serine\/threonine-protein phosphatase with EF-hands 2-like [K13807; EC 3.1.3.16]
* 111852610: serine\/threonine-protein phosphatase with EF-hands 2-like [K13807; EC 3.1.3.16]
